Pathway: Notch signaling pathway - Lutzomyia longipalpis
KEGG pathway lll04330
Organism: Lutzomyia longipalpis (Eukaryotes > Animals > Insects > Diptera)
The steps and any description are KEGG's general ones. This genome's genes are matched to them by orthology.
Only part of this genome's gene assignments is listed here.
Class: Environmental Information Processing > Signal transduction

[Interactions and regulation (reference wiring, genes placed by orthology)]
  Key: -> activation, -| inhibition, => induced expression, =| repressed expression, --- binding, -+- dissociation, ..> indirect effect, -/- lost interaction, ... state change.
  129792435 [FNG] -> N (inhibition)
  N -> dx
  N is linked to Su(H) via Notch intracellular domain
  Su(H) --- Bx42
  Su(H) => Hey
  Delta -> N
  Ser -> N (inhibition)
  Tace -> N
  numb -| N
  the complex of aph-1 + Psn + pen-2 + Nct -> N
  nej/Gcn5 -> Su(H)
  dsh -| N
  spen -| Su(H)
  the complex of HDAC1 + CtBP -| Su(H)
  the complex of HDAC1 + gro/129796068 [GRO] -| Su(H)
  the complex of HDAC1 + 129792971 [CIR] -| Su(H)

[Genes]
  dsh (129793918): segment polarity protein dishevelled [K02353]
  N (129788550): Notch 1 [K02599]
  CtBP (129797096): C-terminal binding protein [K04496; EC 1.1.1.428]
  gro (129794339): protein groucho isoform X1 [K04497]
  129796068: protein groucho-like isoform X1 [K04497]
  nej (129790640): E1A/CREB-binding protein [K04498; EC 2.3.1.48]
  Psn (129789663): presenilin homolog [K04505; EC 3.4.23.-]
  129792435: fringe [K05948; EC 2.4.1.222]
  Delta (129796121): delta [K06051]
  Ser (129787814): jagged-1 [K06052]
  Su(H) (129790229): recombining binding protein suppressor of hairless [K06053]
  numb (129788537): numb [K06057]
  dx (129790967): deltex [K06058; EC 2.3.2.27]
  Tace (129787413): ADAM 17-like protease [K06059; EC 3.4.24.86]
  Gcn5 (129796534): histone acetyltransferase [K06062; EC 2.3.1.48]
  Bx42 (129787966): SNW domain-containing protein 1 [K06063]
  129792971: CBF1 interacting corepressor [K06066]
  HDAC1 (129796443): histone deacetylase 1/2 [K06067; EC 3.5.1.98]
  pen-2 (129792049): presenilin enhancer 2 [K06170]
  Nct (129787709): nicastrin [K06171]
  aph-1 (129790803): gamma-secretase subunit APH-1 [K06172]
  Hey (129793858): hairy and enhancer of split related with YRPW motif [K09091]
  spen (129790638): Msx2-interacting protein [K25100]
